Mesotoga_infera (FreilichLab/Supplementary_methanogenesis): Riboflavin metabolism
Organism: Mesotoga infera
9 reactions and 2 genes.
The model file names no subsystems; reactions are grouped by the subsystem or pathway that their identifiers have in BiGG, VMH, KEGG or MetaCyc, so a group may be only a fragment of its pathway.

reaction | equation | compartment | EC | gene rule | PMID
D ribulose 5 phosphate formate lyase L 3 4 dihydroxybutan 2 one 4 phosphate forming | D-Ribulose5-phosphate → H+ + Formate + 3-4-dihydroxy-2-butanone4-phosphate | cytosol_0 | 4.1.99.12 | - | -
5 amino 6 D ribitylaminouracil butanedionetransferase | 4--1-D-Ribitylamino-5-aminouracil + 3-4-dihydroxy-2-butanone4-phosphate → H+ + 2 H2O + Phosphate + 6-7-Dimethyl-8--1-D-ribityllumazine | cytosol_0 | 2.5.1.78 | - | -
6 7 Dimethyl 8 1 D ribityllumazine 6 7 dimethyl 8 1 D ribityllumazine 2 3 butanediyltransferase | 2 6-7-Dimethyl-8--1-D-ribityllumazine → 4--1-D-Ribitylamino-5-aminouracil + Riboflavin | cytosol_0 | 2.5.1.9 | - | -
ATP:riboflavin 5'-phosphotransferase | ATP + Riboflavin ⇌ ADP + FMN | cytosol_0 | 2.7.1.26 | fig_6666666_929605_peg_140 | -
ATP:FMN adenylyltransferase | ATP + FMN → PPi + FAD | cytosol_0 | 2.7.7.2 | fig_6666666_929605_peg_140 | -
GTP 7 8 8 9 dihydrolase diphosphate forming | GTP + 3 H2O → H+ + Formate + 2,5-Diamino-6-(5'-phosphoribosylamino)-4-pyrimidineone + PPi | cytosol_0 | 3.5.4.25 | - | -
2 5 Diamino 6 hydroxy 4 5 phosphoribosylamino pyrimidine 2 aminohydrolase | H+ + 2,5-Diamino-6-(5'-phosphoribosylamino)-4-pyrimidineone + H2O → 5-Amino-6--5-phosphoribosylaminouracil + NH3 | cytosol_0 | 3.5.4.26 | fig_6666666_929605_peg_2749 | -
5-amino-6-(5-phosphoribitylamino)uracil:NADP+ 1'-oxidoreductase | H+ + 5-Amino-6--5-phosphoribosylaminouracil + NADPH → NADP + 5-Amino-6--5-phosphoribitylaminouracil | cytosol_0 | 1.1.1.193 | - | -
pyrimidine phosphatase | 5-Amino-6--5-phosphoribitylaminouracil + H2O → H+ + 4--1-D-Ribitylamino-5-aminouracil + Phosphate | cytosol_0 | 3.1.3.-, 3.1.3.104 | - | -